PPFIBP1: predicted functional interactions
Reactome functional interaction network. Organism: Homo sapiens.

PPFIBP1 has a predicted functional interaction (classifier score) with PPFIA1 (0.91).